A KEGG organism pathway
Organism: Mycobacterium lepromatosis (Prokaryotes > Bacteria > Actinomycetota > Mycobacterium)
The steps and any description are KEGG's general ones. This genome's genes are matched to them by orthology.

Interactions and regulation (reference wiring, genes placed by orthology):
* Orthophosphate is linked to the complex of phoT + pstA + pstC + pstS (relation type not given).
* Lipopolysaccharide is linked to the complex of MLPF_0137 [wzt] + MLPF_0135 [wzm] (relation type not given).
* Maltose/Maltodextrin is linked to MLPF_1495 [msmX]/MLPF_2066 [msmX] (relation type not given).
* Galactose oligosaccharide/Cyclomaltodextrin/Maltodextrin is linked to MLPF_1495 [msmX]/MLPF_2066 [msmX] (relation type not given).
* Melibiose/Raffinose/Isomaltotriose is linked to MLPF_1495 [msmX]/MLPF_2066 [msmX] (relation type not given).
* Mannitol/D-Sorbitol is linked to MLPF_1495 [msmX]/MLPF_2066 [msmX] (relation type not given).
* Sucrose/Maltose/alpha,alpha-Trehalose is linked to MLPF_1495 [msmX]/MLPF_2066 [msmX] (relation type not given).
* alpha,alpha-Trehalose/Maltose is linked to the complex of MLPF_1494 [thuG] + MLPF_1493 [thuF] + MLPF_1492 [thuE] (relation type not given).
* Glutathione is linked to the complex of MLPF_1538 [gsiA] + MLPF_1539 [gsiD] + MLPF_1540 [gsiC] + MLPF_1537 [gsiB] (relation type not given).
* Cellobiose is linked to MLPF_1495 [msmX]/MLPF_2066 [msmX] (relation type not given).
* alpha-1,5-L-Arabinobiose/alpha-1,5-L-Arabinotriose/alpha-1,5-L-Arabinotetraose is linked to MLPF_1495 [msmX]/MLPF_2066 [msmX] (relation type not given).
* Chitobiose is linked to MLPF_1495 [msmX]/MLPF_2066 [msmX] (relation type not given).
* Phospholipid is linked to the complex of mlaF + yrbE1A/yrbE1B + mce1A group (mce1A, mce1B, mce1C, mce1D, lprK, mce1F) (relation type not given).
* D-Glucose/D-Mannose is linked to MLPF_1495 [msmX]/MLPF_2066 [msmX] (relation type not given).
* AI-2/D-Ribose/D-Xylose is linked to MLPF_0593 [rbsB] (relation type not given).
* Biotin is linked to ecfT (relation type not given).

Genes:
* cysP (MLPF_0832): sulfate ABC transporter substrate-binding protein [K23163]
* MLPF_1495: ABC transporter ATP-binding protein [K10112; EC 7.5.2.-]
* MLPF_2066: ABC transporter ATP-binding protein [K10112; EC 7.5.2.-]
* MLPF_1492: ABC transporter substrate-binding protein [K10236]
* MLPF_1493: ABC transporter permease [K10237]
* MLPF_1494: sugar ABC transporter permease [K10238]
* mce1A (MLPF_2862): cell invasion protein [K02067]
* mce1B (MLPF_2863): mammalian cell entry protein [K02067]
* mce1C (MLPF_2864): MCE family protein [K02067]
* mce1D (MLPF_2865): MCE family protein [K02067]
* lprK (MLPF_2866): lipoprotein [K02067]
* mce1F (MLPF_2867): mammalian cell entry protein [K02067]
* yrbE1A (MLPF_2860): ABC transporter permease [K02066]
* yrbE1B (MLPF_2861): ABC transporter permease [K02066]
* mlaF (MLPF_2398): ABC transporter ATP-binding protein [K02065]
* MLPF_0593: transporter [K10439, K10440]
* pstS (MLPF_2959): phosphate ABC transporter substrate-binding protein PstS [K02040]
* pstS (MLPF_3119): phosphate-binding protein [K02040]
* pstC (MLPF_3120): phosphate ABC transporter permease [K02037]
* pstA (MLPF_3121): phosphate ABC transporter permease [K02038]
* phoT (MLPF_2962): phosphate ABC transporter ATP-binding protein [K02036; EC 7.3.2.1]
* MLPF_1537: ABC transporter substrate-binding protein [K13889]
* MLPF_1540: peptide ABC transporter permease [K13890]
* MLPF_1539: peptide ABC transporter permease [K13891]
* MLPF_1538: ABC transporter ATP-binding protein [K13892]
* ecfT (MLPF_1307): energy-coupling factor transporter transmembrane protein EcfT [K16785]
* MLPF_0135: sugar ABC transporter permease [K09690]
* MLPF_0137: ABC transporter ATP-binding protein [K09691; EC 7.5.2.14]
* ftsX (MLPF_2182): ABC transporter permease [K09811]
* ftsE (MLPF_2183): cell division ATP-binding protein FtsE [K09812]
* MLPF_1528: ABC transporter ATP-binding protein [K18887]
* bacA (MLPF_3135): multidrug ABC transporter ATP-binding protein [K02471]

The pathway described above: ABC transporters - Mycobacterium lepromatosis
KEGG pathway mlm02010
Class: Environmental Information Processing > Membrane transport
